Organism: Malus domestica
Source: MdomesticaCyc enzyme list, placed on PMN pathways by enzyme name (computationally predicted pathway/genome database)

Reaction steps:
1. β-D-fructofuranose 1,6-bisphosphate + H2O => β-D-fructofuranose 6-phosphate + phosphate (EC 3.1.3.11; location: periplasm (sensu Gram-negative Bacteria), cytosol)
   enzyme: fructose-1,6-bisphosphatase, encoded by MD04G1143200, MD04G1143400, MD05G1023900, MD05G1048200, MD10G1024400, MD12G1157400, MD12G1157600, MD15G1416100
   follows step 4
2. an [HPr protein]-Nπ-phospho-L-histidine [in] + D-glucopyranose [out] => D-glucopyranose 6-phosphate [in] + an [HPr]-L-histidine [in] (EC 2.7.1.199; location: inner membrane (sensu Gram-negative Bacteria))
   no enzyme is linked to this step in the database
3. α-D-glucose 6-phosphate <=> β-D-fructofuranose 6-phosphate (EC 5.3.1.9)
   enzyme: glucose-6-phosphate isomerase, encoded by MD08G1034600, MD08G1194100, MD15G1031400, MD15G1382200
4. ATP + β-D-fructofuranose 6-phosphate => H+ + ADP + β-D-fructofuranose 1,6-bisphosphate (EC 2.7.1.11)
   enzyme: 6-phosphofructokinase, encoded by MD01G1177300, MD02G1068900, MD05G1363600, MD07G1248800, MD07G1248900, MD07G1249000, MD08G1109700, MD09G1200000, MD15G1089400, MD15G1200500, MD15G1315500, MD17G1180600, MD17G1180700, MD17G1180800, MD01G1037400
   follows step 1
5. β-D-fructofuranose 1,6-bisphosphate <=> glycerone phosphate + D-glyceraldehyde 3-phosphate (EC 4.1.2.13)
   enzyme: fructose-bisphosphate aldolase, encoded by MD03G1037700, MD03G1135800, MD04G1053200, MD10G1063600, MD11G1038900, MD11G1158300, MD12G1018700, MD12G1018800, MD13G1033400, MD14G1016700, MD14G1016800, MD16G1035200, MD16G1096800, MD17G1158400, MD00G1040000
6. glycerone phosphate <=> D-glyceraldehyde 3-phosphate (EC 5.3.1.1)
   enzyme: triose-phosphate isomerase, encoded by MD01G1134600, MD05G1115700, MD07G1199300, MD10G1118200, MD15G1144100, MD00G1012200, MD00G1070600
7. D-glyceraldehyde 3-phosphate + phosphate + NAD+ <=> H+ + 3-phospho-D-glyceroyl phosphate + NADH (EC 1.2.1.12)
   enzyme: glyceraldehyde-3-phosphate dehydrogenase, encoded by MD05G1142500, MD05G1234400, MD06G1006400, MD06G1006500, MD06G1148800, MD09G1000800, MD09G1016900, MD10G1210900, MD13G1111300, MD13G1111500, MD16G1111100, MD17G1003500, MD17G1017300, MD00G1113600, MD00G1144800
   follows step 5
8. 3-phospho-D-glyceroyl phosphate + ADP <=> 3-phospho-D-glycerate + ATP (EC 2.7.2.3)
   enzyme: phosphoglycerate kinase, encoded by MD04G1094300, MD05G1234000, MD05G1234200, MD10G1210500, MD10G1210600
9. 3-phospho-D-glycerate <=> 2-phospho-D-glycerate (EC 5.4.2.11)
   enzyme: phosphoglycerate mutase, encoded by MD08G1179400, MD09G1004000, MD10G1138800, MD12G1224600, MD15G1327600, MD15G1364700, MD17G1007700, MD01G1025800
10. 3-phospho-D-glycerate <=> 2-phospho-D-glycerate (EC 5.4.2.12)
   enzyme: 2,3-bisphosphoglycerate-independent phosphoglycerate mutase, encoded by MD04G1180100, MD09G1080600, MD09G1080700, MD12G1195300, MD17G1071600
   follows step 8
11. 2-phospho-D-glycerate <=> phosphoenolpyruvate + H2O (EC 4.2.1.11)
   enzyme: enolase, encoded by MD01G1185500, MD03G1078500, MD06G1208300, MD11G1083100, MD12G1016600, MD13G1227200, MD14G1014600, MD14G1218700, MD15G1288700
   follows step 9
12. H+ + phosphoenolpyruvate + ADP => pyruvate + ATP (EC 2.7.1.40)
   enzyme: pyruvate kinase, encoded by MD01G1212800, MD01G1213000, MD02G1244000, MD03G1001700, MD05G1107300, MD06G1029300, MD07G1072900, MD07G1073000, MD07G1282700, MD10G1176700, MD10G1210700, MD11G1001400, MD11G1001600, MD11G1104800, MD11G1195900, MD12G1096900, MD13G1000500, MD13G1202500, MD13G1202600, MD14G1094200, MD16G1005100, MD16G1202600, MD16G1202700, MD00G1031300
   follows step 13
13. H2O + pyruvate + ATP <=> 2 H+ + phosphate + phosphoenolpyruvate + AMP (EC 2.7.9.2)
   no enzyme is linked to this step in the database

Genes (115): MD04G1143200, MD04G1143400, MD05G1023900, MD05G1048200, MD10G1024400, MD12G1157400, MD12G1157600, MD15G1416100, MD08G1034600, MD08G1194100, MD15G1031400, MD15G1382200, MD01G1177300, MD02G1068900, MD05G1363600, MD07G1248800, MD07G1248900, MD07G1249000, MD08G1109700, MD09G1200000, MD15G1089400, MD15G1200500, MD15G1315500, MD17G1180600, MD17G1180700, MD17G1180800, MD01G1037400, MD03G1037700, MD03G1135800, MD04G1053200, MD10G1063600, MD11G1038900, MD11G1158300, MD12G1018700, MD12G1018800, MD13G1033400, MD14G1016700, MD14G1016800, MD16G1035200, MD16G1096800, MD17G1158400, MD00G1040000, MD01G1134600, MD05G1115700, MD07G1199300, MD10G1118200, MD15G1144100, MD00G1012200, MD00G1070600, MD05G1142500, MD05G1234400, MD06G1006400, MD06G1006500, MD06G1148800, MD09G1000800, MD09G1016900, MD10G1210900, MD13G1111300, MD13G1111500, MD16G1111100, MD17G1003500, MD17G1017300, MD00G1113600, MD00G1144800, MD04G1094300, MD05G1234000, MD05G1234200, MD10G1210500, MD10G1210600, MD08G1179400, MD09G1004000, MD10G1138800, MD12G1224600, MD15G1327600, MD15G1364700, MD17G1007700, MD01G1025800, MD04G1180100, MD09G1080600, MD09G1080700, MD12G1195300, MD17G1071600, MD01G1185500, MD03G1078500, MD06G1208300, MD11G1083100, MD12G1016600, MD13G1227200, MD14G1014600, MD14G1218700, MD15G1288700, MD01G1212800, MD01G1213000, MD02G1244000, MD03G1001700, MD05G1107300, MD06G1029300, MD07G1072900, MD07G1073000, MD07G1282700, MD10G1176700, MD10G1210700, MD11G1001400, MD11G1001600, MD11G1104800, MD11G1195900, MD12G1096900, MD13G1000500, MD13G1202500, MD13G1202600, MD14G1094200, MD16G1005100, MD16G1202600, MD16G1202700, MD00G1031300

This is the pathway glycolysis I (from glucose 6-phosphate)

Identifier: GLYCOLYSIS
Synonyms: Embden-Meyerhof pathway; Embden-Meyerhof-Parnas pathway; EMP pathway; glycolysis (plastidic)
Pathway class: Glycolysis
Linked pathways: pyruvate -> pyruvate decarboxylation to acetyl CoA -> Amino Acid Biosynthesis; 3-phospho-D-glycerate -> L-serine biosynthesis I; β-D-fructofuranose 6-phosphate -> D-allose degradation -> D-mannose degradation -> D-sorbitol degradation II
Evidence in the reference record: experimental

Summary (from the reference record of this pathway):
General Information: The glycolysis pathway represented here is also known as the 'Embden-Meyerhof-Parnas pathway'. First identified in yeast cells and mammalian tissue, it is now also seen as the 'central' metabolic pathway in plants, and can be found, if at least in part, in all organisms. Glycolysis has evolved as a catabolic anaerobic pathway that fulfills two essential functions: i) it oxidizes hexoses to generate ATP, reductants and pyruvate, and ii) it is an amphibolic pathway (pathway that involves both catabolism and anabolism) because it can reversibly produce hexoses from various low-molecular weight molecules. The ultimate purpose of the pathway is to convert carbon in its reduced form in storage carbohydrates (e.g. glycogen, starch and simpler carbohydrates such as sucrose, D-glucose and D-galactose). In plants, glycolysis is the predominant pathway fueling respiration (see TCA cycle II (plants and fungi)) because, unlike animal mitochondria, plant mitochondria rarely respire fatty acids. In plants, this pathway occurs in two different subcellular locations: the cytosol and plastids, which are the sites of sucrose degradation III (sucrose invertase) and starch degradation I, respectively. Whereas the plastidic glycolysis pathway (this pathway) is identical to the conventional microbial glycolysis, the cytosolic pathway (see glycolysis IV (plant cytosol)) is slightly modified. These pathways can interact with one another though the action of highly selective transporters present in the inner plastid envelope. In chloroplasts in the dark, as well as in plastids of non-photosynthetic tissues, the primary function of glycolysis I (from glucose 6-phosphate) is the degradation of starch to generate carbon skeletons, reductants and ATP for anabolic pathways such as that of fatty acid biosynthesis initiation I via pyruvate decarboxylation to acetyl CoA. In the cytosol, the same products are generated from the degradation of sucrose via glycolysis IV (plant cytosol). In developing oil seeds, phosphoenoylpyruvate derived from glycolysis IV (plant cytosol) is transported from the cytosol to plastids, where it is further converted to pyruvate then acetyl-CoA to fuel fatty acid and oil biosynthesis[PMID 17892448, 17557808]. The pathway starts with β-D-glucose 6-phosphate, which is made available from a variety of sources (in the plant plastids, it results from starch degradation I). The first committed step of glycolysis is the reversible conversion of β-D-glucose 6-phosphate into β-D-fructofuranose 6-phosphate by an hexose phosphate isomerase, which changes the pyranose configuration of glucose into the furanose configuration of fructose. The second step is catalyzed by a phosphofructokinase in the presence of ATP; this step is irreversible (in the cytosol of plants, see sucrose degradation III (sucrose invertase), an alternative enzyme uses diphosphate instead of ATP). The third step is catalyzed by an aldolase which cleaves fructose 1,6-bisphosphate into interconvertable (they are keto-enol tautomers) two three-carbon fragments: D-glyceraldehyde 3-phosphate and dihydroxyacetone phosphate. The interconversion of these tautomers is facilitated by a triose phosphate isomerase. The following reaction, which adds one phosphate residue to D-glyceraldehyde 3-phosphate to form 1,3-bisphospho-D-glycerate, is freely reversible and requires NAD+ and phosphate. The next step releases one molecule of ATP during the conversion of 1,3-bisphospho-D-glycerate into 3-phospho-D-glycerate by a Mg2+-dependent glyceraldehyde-3-phosphate kinase. The next step requires little energy change and leads to the reversible transfer of a phosphate group from the 3- to the 2-hydroxyl group of glycerate, leading to the formation of 2-phospho-D-glycerate. The removal of a molecule of water by an enolase in the presence of Mg2+ converts 2-phospho-D-glycerate into phosphoenolpyruvate (PEP). The final step of glycolysis involves the ketolization of PEP to pyruvate by a pyruvate kinase, leading to the release of a molecule of ATP. Note on the sucrose-starch relationship: Sucrose and starch biosyntheses are compartmentalized. Sucrose is synthesized in the cytosol, whereas starch is produced in the plastids. The two metabolic route intersect however at the level of 3-phospho-D-glycerate, which can be translocated across the chloroplast membrane via a 3PGA/Pi translocator.
